Lipoprotein biosynthesis (signal peptide cleavage) in Sphingomonas cavernae

Class: Protein modification. Proteins placed by automatic annotation (unreviewed entries).

Other members. Genes: lspA (D3876_17350, A0A418W6T7)
